Organism: Homo sapiens

Components:
ARL6IP5 (PRA1 family protein 3, UniProt O75915)
ZDHHC22 (Palmitoyltransferase ZDHHC22, UniProt Q8N966)
PRRT1 (Proline-rich transmembrane protein 1, UniProt Q99946)

hu.MAP: huMAP3_00922.1
Evidence: machine learning method evidence used in automatic assertion (ECO:0008004)

Complex: Predicted complex ARL6IP5-PRRT1-ZDHHC22
Complex Portal accession: CPX-15615